Glutamate metabolism in Streptococcus sobrinus TCI 50
Subsystem of AGORA2 Streptococcus sobrinus TCI 50, a genome-scale metabolic model of Streptococcus sobrinus TCI 50, version 2.01. It holds 3 reactions and 3 genes.

- D-Glutamate ⇌ L-glutamate in the cytosol. glutamate racemase (EC 5.1.1.3), encoded by K13_RS0110670.
- ATP + L-glutamate + Ammonium → ADP + L-glutamine + H+ + phosphate in the cytosol. Glutamine Synthetase (EC 6.3.1.2), encoded by K13_RS0106810.
- L-glutamate + H2O + NADP+ ⇌ 2-Oxoglutarate + H+ + NADPH + Ammonium in the cytosol. glutamate dehydrogenase (NADP) (EC 1.4.1.4), encoded by K13_RS0105720.

Genes: K13_RS0106810, K13_RS0105720, K13_RS0110670